Organism: Mycolicibacterium doricum. Proteins placed by automatic annotation (unreviewed entries).

Other members. Genes: efp (AWC01_10580, A0A1X1T7F4)

Pathway: polypeptide chain elongation (protein biosynthesis) in Mycolicibacterium doricum.
